A KEGG organism pathway
Organism: Brevundimonas bullata (Prokaryotes > Bacteria > Alphaproteobacteria > Brevundimonas)
Derived from the reference map by orthology, which does not show that the pathway is active here.

[Reaction sequence 1]
(1) Sulfate <=> Adenylyl sulfate. ATP + Sulfate <=> Diphosphate + Adenylyl sulfate (R00529, EC 2.7.7.4). Catalysed by bifunctional enzyme CysN/CysC: cysC (U0030_08110); sulfate adenylyltransferase subunit 2: cysD (U0030_08115).
(2) Adenylyl sulfate => 3'-Phosphoadenylyl sulfate. ATP + Adenylyl sulfate <=> ADP + 3'-Phosphoadenylyl sulfate (R00509, EC 2.7.1.25). Catalysed by bifunctional enzyme CysN/CysC: cysC.
(3) 3'-Phosphoadenylyl sulfate => Sulfite. Thioredoxin + 3'-Phosphoadenylyl sulfate <=> Thioredoxin disulfide + Sulfite + Adenosine 3',5'-bisphosphate (R02021, EC 1.8.4.8). Catalysed by phosphoadenosine phosphosulfate reductase: U0030_08145.
(4) Sulfite <=> Hydrogen sulfide. Hydrogen sulfide + 3 NADP+ + 3 H2O <=> Sulfite + 3 NADPH + 3 H+ (R00858, EC 1.8.1.2). Catalysed by sulfite reductase (NADPH) flavoprotein alpha-component: U0030_12755; sulfite reductase (NADPH) hemoprotein beta-component: U0030_08140.

[Reaction sequence 2 (genes listed for only part of it)]
(1) S,S-Dimethyl-beta-propiothetin => 3-(Methylthio)propanoate. Reaction R10333. No gene is listed for this step.
(2) 3-(Methylthio)propanoate => 3-(Methylthio)propanoyl-CoA. ATP + 3-(Methylthio)propanoate + CoA <=> AMP + Diphosphate + 3-(Methylthio)propanoyl-CoA (R10820, EC 6.2.1.44). Catalysed by 3-(methylthio)propionyl---CoA ligase: U0030_09925.
(3) 3-(Methylthio)propanoyl-CoA => 3-(Methylthio)acryloyl-CoA. 3-(Methylthio)propanoyl-CoA + Acceptor <=> 3-(Methylthio)acryloyl-CoA + Reduced acceptor (R11130, EC 1.3.99.41). Catalysed by 3-(methylsulfanyl)propanoyl-CoA dehydrogenase: U0030_01160, U0030_08320.
(4) 3-(Methylthio)acryloyl-CoA => Methanethiol + Acetaldehyde. Reaction R10936. No gene is listed for this step.

[Further reactions]
L-Serine => O-Acetyl-L-serine. L-Serine + Acetyl-CoA <=> O-Acetyl-L-serine + CoA (R00586, EC 2.3.1.30). Catalysed by serine O-acetyltransferase: cysE (U0030_05195).
3'-Phosphoadenylyl sulfate => Adenylyl sulfate. 3'-Phosphoadenylyl sulfate + H2O <=> Adenylyl sulfate + Orthophosphate (R00508, EC 3.1.3.7). Catalysed by 3'(2'), 5'-bisphosphate nucleotidase: cysQ (U0030_14965).
O-Succinyl-L-homoserine + Hydrogen sulfide => Succinate + L-Homocysteine. O-Succinyl-L-homoserine + Hydrogen sulfide <=> L-Homocysteine + Succinate (R01288, EC 2.5.1.48). Catalysed by cystathionine gamma-synthase: metB (U0030_02985).
Thiosulfate => Sulfite. Thiosulfate + Cyanide ion <=> Sulfite + Thiocyanate (R01931, EC 2.8.1.1). Catalysed by thiosulfate/3-mercaptopyruvate sulfurtransferase: sseA (U0030_08235).
L-Homoserine => O-Succinyl-L-homoserine. Succinyl-CoA + L-Homoserine <=> CoA + O-Succinyl-L-homoserine (R01777, EC 2.3.1.46). Catalysed by homoserine O-acetyltransferase/O-succinyltransferase: U0030_02990.

[Other genes on the map]
U0030_08155: sulfate ABC transporter substrate-binding protein [K23163]
cysT (U0030_08160): (GenBank) sulfate ABC transporter permease subunit CysT [K02046]
cysW (U0030_08165): (GenBank) sulfate ABC transporter permease subunit CysW [K02047]
U0030_08170: sulfate/molybdate ABC transporter ATP-binding protein [K02045; EC 7.3.2.3]
U0030_08150: cysteine synthase
U0030_08370: cysteine synthase
cysK (U0030_12045): (GenBank) cysteine synthase

The pathway described above: Sulfur metabolism - Brevundimonas bullata
KEGG pathway bbul00920
Class: Metabolism > Energy metabolism

[Modules complete in this genome]
Cysteine biosynthesis, serine => cysteine (M00021)
Assimilatory sulfate reduction, sulfate => H2S (M00176)
